Fatty acid metabolism in Dimorphilus gyrociliatus

Class: Lipid metabolism. Proteins placed by automatic annotation (unreviewed entries).

Other members. Genes: DGYR_LOCUS6641 (A0A7I8VR62)
